# One carbon pool by folate - Leucoraja erinaceus (little skate)
KEGG pathway leri00670
Organism: Leucoraja erinaceus (little skate) (Eukaryotes > Animals > other Vertebrates > Cartilaginous fishes)
Projected from a reference pathway through KEGG orthologs, so not all of it need apply to this organism.
Class: Metabolism > Metabolism of cofactors and vitamins

[C1-unit interconversion, eukaryotes (module M00141, complete in this genome)]
Step 1: Tetrahydrofolate <=> 5,10-Methylenetetrahydrofolate. 5,10-Methylenetetrahydrofolate + Glycine + H2O <=> Tetrahydrofolate + L-Serine (R00945, EC 2.1.2.1). Catalysed by glycine hydroxymethyltransferase: shmt1 (129706816).
Step 2: 5,10-Methylenetetrahydrofolate <=> 5,10-Methenyltetrahydrofolate. 5,10-Methylenetetrahydrofolate + NADP+ <=> 5,10-Methenyltetrahydrofolate + NADPH (R01220, EC 1.5.1.5). Catalysed by methylenetetrahydrofolate dehydrogenase (NADP+) / methenyltetrahydrofolate cyclohydrolase / formyltetrahydrofolate synthetase: mthfd1b (129700079). Alternatively: 5,10-Methylenetetrahydrofolate + NAD+ <=> 5,10-Methenyltetrahydrofolate + NADH (R01218, EC 1.5.1.15). Catalysed by methylenetetrahydrofolate dehydrogenase(NAD+) / 5,10-methenyltetrahydrofolate cyclohydrolase: mthfd2 (129713333), 129702309.
Step 3: 5,10-Methenyltetrahydrofolate <=> 10-Formyltetrahydrofolate. 5,10-Methenyltetrahydrofolate + H2O <=> 10-Formyltetrahydrofolate + H+ (R01655, EC 3.5.4.9). Catalysed by methylenetetrahydrofolate dehydrogenase (NADP+) / methenyltetrahydrofolate cyclohydrolase / formyltetrahydrofolate synthetase: mthfd1b; methylenetetrahydrofolate dehydrogenase(NAD+) / 5,10-methenyltetrahydrofolate cyclohydrolase: mthfd2, 129702309.
Step 4: 10-Formyltetrahydrofolate <=> Tetrahydrofolate. Tetrahydrofolate + Formate + ATP <=> ADP + Orthophosphate + 10-Formyltetrahydrofolate (R00943, EC 6.3.4.3). Catalysed by methylenetetrahydrofolate dehydrogenase (NADP+) / methenyltetrahydrofolate cyclohydrolase / formyltetrahydrofolate synthetase: mthfd1b; monofunctional C1-tetrahydrofolate synthase, mitochondrial: mthfd1l (129699344).

[Further reactions]
- 5-Methyltetrahydrofolate <=> Tetrahydrofolate. 5-Methyltetrahydrofolate + L-Homocysteine <=> Tetrahydrofolate + L-Methionine (R00946, EC 2.1.1.13). Catalysed by 5-methyltetrahydrofolate--homocysteine methyltransferase: mtr (129699872).
- Tetrahydrofolate <=> 5,10-Methylenetetrahydrofolate. [Protein]-S8-aminomethyldihydrolipoyllysine + Tetrahydrofolate <=> Dihydrolipoylprotein + 5,10-Methylenetetrahydrofolate + Ammonia (R04125, EC 2.1.2.10). Catalysed by glycine cleavage system T protein (aminomethyltransferase): amt (129704578).
- 5,10-Methylenetetrahydrofolate => 5-Methyltetrahydrofolate. 5-Methyltetrahydrofolate + NADP+ <=> 5,10-Methylenetetrahydrofolate + NADPH + H+ (R01224, EC 1.5.1.53). Catalysed by methylenetetrahydrofolate reductase (NADPH): mthfr (129711556).
- 5,10-Methylenetetrahydrofolate <=> Dihydrofolate. dUMP + 5,10-Methylenetetrahydrofolate <=> Dihydrofolate + dTMP (R02101, EC 2.1.1.45). Catalysed by thymidylate synthase: tyms (129696361).
- Dihydrofolate <=> Tetrahydrofolate. Tetrahydrofolate + NAD+ <=> Dihydrofolate + NADH + H+ (R00936, EC 1.5.1.3). Catalysed by dihydrofolate reductase: zgc:153031 (129706290), dhfr (129694421).
- Dihydrofolate <=> Tetrahydrofolate. Tetrahydrofolate + NADP+ <=> Dihydrofolate + NADPH + H+ (R00939, EC 1.5.1.3). Catalysed by dihydrofolate reductase: zgc:153031, dhfr.
- 5,10-Methenyltetrahydrofolate => Folinic acid. Folinic acid <=> 5,10-Methenyltetrahydrofolate + H2O (R02300, EC 2.1.2.10). Catalysed by glycine cleavage system T protein (aminomethyltransferase): amt.
- Folinic acid => 5,10-Methenyltetrahydrofolate. ATP + Folinic acid + H+ <=> ADP + Orthophosphate + 5,10-Methenyltetrahydrofolate (R02301, EC 6.3.3.2). Catalysed by 5-formyltetrahydrofolate cyclo-ligase: 129712617.
- 5,10-Methenyltetrahydrofolate <=> 5-Formiminotetrahydrofolate. 5-Formiminotetrahydrofolate + H+ <=> 5,10-Methenyltetrahydrofolate + Ammonia (R02302, EC 4.3.1.4). Catalysed by glutamate formiminotransferase / formiminotetrahydrofolate cyclodeaminase: ftcd (129698857).
- 5-Formiminotetrahydrofolate <=> Tetrahydrofolate. 5-Formiminotetrahydrofolate + L-Glutamate <=> Tetrahydrofolate + N-Formimino-L-glutamate (R02287, EC 2.1.2.5). Catalysed by glutamate formiminotransferase / formiminotetrahydrofolate cyclodeaminase: ftcd.
- 5,10-Methenyltetrahydrofolate => Tetrahydrofolate. 5'-Phosphoribosylglycinamide + 5,10-Methenyltetrahydrofolate + H2O <=> 5'-Phosphoribosyl-N-formylglycinamide + Tetrahydrofolate (R04326, EC 2.1.2.2). Catalysed by phosphoribosylamine--glycine ligase / phosphoribosylglycinamide formyltransferase / phosphoribosylformylglycinamidine cyclo-ligase: gart (129702967).
- Folinic acid => Tetrahydrofolate. Folinic acid + L-Glutamate <=> Tetrahydrofolate + N-Formyl-L-glutamate (R03189, EC 2.1.2.5). Catalysed by glutamate formiminotransferase / formiminotetrahydrofolate cyclodeaminase: ftcd.
- 10-Formyltetrahydrofolate => Tetrahydrofolate. 10-Formyltetrahydrofolate + NADP+ + H2O <=> Tetrahydrofolate + CO2 + NADPH + H+ (R00941, EC 1.5.1.6). Catalysed by formyltetrahydrofolate dehydrogenase: 129707620, aldh1l1 (129704648).
- 10-Formyltetrahydrofolate => Tetrahydrofolate. L-Methionyl-tRNA + 10-Formyltetrahydrofolate <=> Tetrahydrofolate + N-Formylmethionyl-tRNA (R03940, EC 2.1.2.9). Catalysed by methionyl-tRNA formyltransferase: mtfmt (129712695).
- 10-Formyltetrahydrofolate <=> Tetrahydrofolate. 10-Formyltetrahydrofolate + 5'-Phosphoribosylglycinamide <=> Tetrahydrofolate + 5'-Phosphoribosyl-N-formylglycinamide (R04325, EC 2.1.2.2). Catalysed by phosphoribosylamine--glycine ligase / phosphoribosylglycinamide formyltransferase / phosphoribosylformylglycinamidine cyclo-ligase: gart.
- 10-Formyltetrahydrofolate <=> Tetrahydrofolate. 10-Formyltetrahydrofolate + 1-(5'-Phosphoribosyl)-5-amino-4-imidazolecarboxamide <=> Tetrahydrofolate + 1-(5'-Phosphoribosyl)-5-formamido-4-imidazolecarboxamide (R04560, EC 2.1.2.3). Catalysed by phosphoribosylaminoimidazolecarboxamide formyltransferase / IMP cyclohydrolase: atic (129698894).
- Folate => Tetrahydrofolate. Tetrahydrofolate + 2 NAD+ <=> Folate + 2 NADH + 2 H+ (R00937, EC 1.5.1.3). Catalysed by dihydrofolate reductase: zgc:153031, dhfr.
- Folate => Tetrahydrofolate. Tetrahydrofolate + 2 NADP+ <=> Folate + 2 NADPH + 2 H+ (R00940, EC 1.5.1.3). Catalysed by dihydrofolate reductase: zgc:153031, dhfr.
- Folate <=> Dihydrofolate. Dihydrofolate + NAD+ <=> Folate + NADH + H+ (R02235, EC 1.5.1.3). Catalysed by dihydrofolate reductase: zgc:153031, dhfr.
- Folate <=> Dihydrofolate. Dihydrofolate + NADP+ <=> Folate + NADPH + H+ (R02236, EC 1.5.1.3). Catalysed by dihydrofolate reductase: zgc:153031, dhfr.

[Compounds on the reference map, across all species]
Tetrahydrofolate; 5,10-Methylenetetrahydrofolate; 10-Formyltetrahydrofolate; Dihydrofolate; 5-Methyltetrahydrofolate; 5,10-Methenyltetrahydrofolate; Folate; 5-Formiminotetrahydrofolate; Folinic acid

[Modules complete in this genome]
- Methionine degradation (M00035)
- C1-unit interconversion, eukaryotes (M00141)
- Cysteine biosynthesis, homocysteine + serine => cysteine (M00338)
- Betaine biosynthesis, choline => betaine (M00555)
- Glycine cleavage system (M00621)
- Betaine metabolism, animals, betaine => glycine (M00974)

[Related pathways]
- Folate biosynthesis
